Gluconeogenesis in Ktedonobacter racemifer DSM 44963

Class: Carbohydrate biosynthesis. Proteins placed by automatic annotation (unreviewed entries).

Member: glucose-6-phosphate isomerase (EC 5.3.1.9). Genes: pgi (Krac_5146, D6TV26)
  alpha-D-glucose 6-phosphate = beta-D-fructose 6-phosphate [RHEA:11816]
Member: triose-phosphate isomerase (EC 5.3.1.1). Genes: tpiA (Krac_9127, D6TR79)
  D-glyceraldehyde 3-phosphate = dihydroxyacetone phosphate [RHEA:18585]
Member: phosphoenolpyruvate carboxykinase (ATP) (EC 4.1.1.49). Genes: pckA (Krac_10034, D6TEW0)
  oxaloacetate + ATP = phosphoenolpyruvate + ADP + CO2 [RHEA:18617]
